Valine, leucine, and isoleucine metabolism in Paenibacillus alginolyticus DSM 5050 NBRC 15375
Subsystem of EMBL GEMs Paenibacillus alginolyticus DSM 5050 NBRC 15375, a genome-scale metabolic model of Paenibacillus alginolyticus DSM 5050 NBRC 15375. It holds 17 reactions and 17 genes.
The model file names no subsystems; reactions are grouped by the subsystem or pathway that their identifiers have in BiGG, VMH, KEGG or MetaCyc, so a group may be only a fragment of its pathway.

1. 3-hydroxyisobutyryl-CoA hydrolase, EC 3.1.2.4
   H2O + (S)-3-Hydroxyisobutyryl-CoA => CoA + H+ + 3-Hydroxy-2-methylpropanoate  (cytosol)

2. Acetolactate synthase, EC 2.2.1.6
   H+ + 2 Pyruvate => (S)-2-Acetolactate + CO2  (cytosol)
   Genes: (WP_029197697.1 and WP_029199206.1) or (WP_029199205.1 and WP_029199206.1)

3. Ketol-acid reductoisomerase (2,3-dihydroxy-3-methylbutanoate), EC 1.1.1.86
   (R)-2,3-Dihydroxy-3-methylbutanoate + NADP+ <=> (S)-2-Acetolactate + H+ + NADPH  (cytosol)
   Genes: WP_029199207.1

4. Acyl CoA dehydrogenase  isobutyryl CoA, EC 1.3.99.2
   O2 + 2 Isobutyryl-CoA => 2 H2O + 2 2-Methylprop-2-enoyl-CoA  (cytosol)
   Genes: WP_029194261.1 or WP_029195521.1

5. Dihydroxy-acid dehydratase (2,3-dihydroxy-3-methylbutanoate), EC 4.2.1.9
   (R)-2,3-Dihydroxy-3-methylbutanoate => 3-Methyl-2-oxobutanoate + H2O  (cytosol)
   Genes: WP_029194824.1 or WP_029199293.1 or WP_051254048.1

6. 2-isopropylmalate synthase, EC 2.3.3.13
   3-Methyl-2-oxobutanoate + Acetyl-CoA + H2O => 3-Carboxy-3-hydroxy-4-methylpentanoate + CoA + H+  (cytosol)
   Genes: WP_029193457.1 or WP_029197042.1 or WP_029199208.1

7. 2-isopropylmalate hydratase, EC 4.2.1.33
   2-Isopropylmaleate + H2O <=> 3-Carboxy-3-hydroxy-4-methylpentanoate  (cytosol)
   Genes: WP_029193083.1 and WP_029193084.1

8. Valine transaminase, EC 2.6.1.6
   2-Oxoglutarate + L-Valine <=> 3-Methyl-2-oxobutanoate + L-Glutamate  (cytosol)
   Genes: WP_029196287.1

9. Isoleucine transaminase, EC 2.6.1.42
   2-Oxoglutarate + L-Isoleucine <=> (S)-3-Methyl-2-oxopentanoate + L-Glutamate  (cytosol)
   Genes: WP_029196287.1

10. Leucine transaminase, EC 2.6.1.67
   2-Oxoglutarate + L-Leucine <=> 4-Methyl-2-oxopentanoate + L-Glutamate  (cytosol)
   Genes: WP_029196287.1

11. 3-isopropylmalate dehydrogenase, EC 1.1.1.85
   3-Carboxy-2-hydroxy-4-methylpentanoate + NAD+ => 3-Carboxy-4-methyl-2-oxopentanoate + H+ + NADH  (cytosol)
   Genes: WP_029199222.1

12. 2-Oxo-4-methyl-3-carboxypentanoate decarboxylation, EC 1.1.1.85
   3-Carboxy-4-methyl-2-oxopentanoate + H+ => 4-Methyl-2-oxopentanoate + CO2  (cytosol)
   Genes: none (spontaneous)

13. 3-isopropylmalate dehydratase, EC 4.2.1.33
   3-Carboxy-2-hydroxy-4-methylpentanoate <=> 2-Isopropylmaleate + H2O  (cytosol)
   Genes: WP_029193083.1 and WP_029193084.1

14. L-threonine deaminase, EC 4.3.1.19
   L-Threonine => 2-Oxobutanoate + Ammonium  (cytosol)
   Genes: WP_029197506.1

15. 2-aceto-2-hydroxybutanoate synthase, EC 2.2.1.6
   2-Oxobutanoate + H+ + Pyruvate => (S)-2-Aceto-2-hydroxybutanoate + CO2  (cytosol)
   Genes: (WP_029197697.1 and WP_029199206.1) or (WP_029199205.1 and WP_029199206.1)

16. Ketol-acid reductoisomerase (2-Acetolactate), EC 1.1.1.86
   (S)-2-Aceto-2-hydroxybutanoate + H+ + NADPH <=> (R)-2,3-Dihydroxy-3-methylpentanoate + NADP+  (cytosol)
   Genes: WP_029199207.1

17. Dihydroxy-acid dehydratase (2,3-dihydroxy-3-methylpentanoate), EC 4.2.1.9
   (R)-2,3-Dihydroxy-3-methylpentanoate => (S)-3-Methyl-2-oxopentanoate + H2O  (cytosol)
   Genes: WP_029194824.1 or WP_029199293.1 or WP_051254048.1